Metabolic network bigg_iMM1415 of Mus musculus (Mouse): one group of reactions.

- Deoxyadenosine transport via diffusion (DADNt4): 2'-deoxyadenosine [extracellular region] <=> 2'-deoxyadenosine [cytoplasm]
- Diacylglycerol Transport (DAGt): Diacylglycerol (homo sapiens) [extracellular region] <=> Diacylglycerol (homo sapiens) [cytoplasm]
- Diacylglycerol ER export (DAG_HSter): Diacylglycerol (homo sapiens) [endoplasmic reticulum] => Diacylglycerol (homo sapiens) [cytoplasm]
- D-alanine transport via proton symport (DALAt2r): H(+) (translocated) [extracellular region] + D-alanine [extracellular region] <=> H(+) (translocated) [cytoplasm] + D-alanine [cytoplasm]. Genes: Slc36a1
- D-alanine transport via proton symport (lysosome) (DALAt2rL): H(+) (translocated) [lysosome] + D-alanine [lysosome] <=> H(+) (translocated) [cytoplasm] + D-alanine [cytoplasm]. Genes: Slc36a1
- Deoxynucleotide carrier (datp), mitochondrial (DNDPt7m): dATP [cytoplasm] + dADP [mitochondrion] => dATP [mitochondrion] + dADP [cytoplasm]. Genes: Slc25a19
- DATP diffusion in nucleus (DATPtn): dATP [cytoplasm] <=> dATP [nucleus]
- Fatty acid intracellular transport (DCSPTN1COAtx): (4Z,7Z,10Z,13Z,16Z)-docosapentaenoyl-CoA [peroxisome] <=> (4Z,7Z,10Z,13Z,16Z)-docosapentaenoyl-CoA [cytoplasm]
- Transport into the mitochondria (carnitine) (DCSPTN1CRNt): (4E,7E,10E,13E,16E)-docosapentaenoylcarnitine [cytoplasm] => (4E,7E,10E,13E,16E)-docosapentaenoylcarnitine [mitochondrion]. Genes: Slc25a20
- Fatty acid transport via diffusion (DCSPTN1t): (4Z,7Z,10Z,13Z,16Z)-docosapentaenoate [extracellular region] <=> (4Z,7Z,10Z,13Z,16Z)-docosapentaenoate [cytoplasm]
- Deoxynucleotide carrier (dctp), mitochondrial (DNDPt51m): dCTP [cytoplasm] + dCDP [mitochondrion] => dCTP [mitochondrion] + dCDP [cytoplasm]. Genes: Slc25a19
- DCTP diffusion in nucleus (DCTPtn): dCTP [cytoplasm] <=> dCTP [nucleus]
- Deoxycytidine transport via diffusion (DCYTt): 2'-deoxycytidine [extracellular region] <=> 2'-deoxycytidine [cytoplasm]
- DEBRISOQUINEt (DEBRISOQUINEt): debrisoquin [extracellular region] <=> debrisoquin [cytoplasm]. Genes: Slc22a2
- Lipid, flip-flop intracellular transport (DECDPtm): all-trans-decaprenyl diphosphate [cytoplasm] <=> all-trans-decaprenyl diphosphate [mitochondrion]
- Bile acid intracellular transport (DGCHOLte): glycochenodeoxycholate [extracellular region] <=> glycochenodeoxycholate [cytoplasm]
- Bile acid intracellular transport (DGCHOLtx): glycochenodeoxycholate [peroxisome] <=> glycochenodeoxycholate [cytoplasm]
- Deoyguanosine transport via diffusion (DGSNt): 2'-deoxyguanosine [extracellular region] <=> 2'-deoxyguanosine [cytoplasm]
- Deoyguanosine transport in mitochondria (DGSNtm): 2'-deoxyguanosine [cytoplasm] <=> 2'-deoxyguanosine [mitochondrion]
- DGTP transport via dGDP antiport (DNDPt62m): dGTP [cytoplasm] + dGDP [mitochondrion] => dGTP [mitochondrion] + dGDP [cytoplasm]. Genes: Slc25a19
- DGTP diffusion in nucleus (DGTPtn): dGTP [cytoplasm] <=> dGTP [nucleus]
- Lipid, flip-flop intracellular transport (DHCHOLESTANATEtm): 3alpha,7alpha-dihydroxy-5beta-cholestan-26-oic acid [peroxisome] <=> 3alpha,7alpha-dihydroxy-5beta-cholestan-26-oic acid [mitochondrion]
- Dehydroepiandrosterone transport (DHEAtr): 3beta-hydroxyandrost-5-en-17-one [endoplasmic reticulum] <=> 3beta-hydroxyandrost-5-en-17-one [cytoplasm]
- Dihydrofolate reversible lysosomal transport (DHFtl): 7,8-dihydrofolate [lysosome] <=> 7,8-dihydrofolate [cytoplasm]
- Dihydrofolate reversible mitochondrial transport (DHFtm): 7,8-dihydrofolate [cytoplasm] <=> 7,8-dihydrofolate [mitochondrion]
- Dihydoorotic acid dehydrogenase (quinone10) (DHORD9): ubiquinone-10 [mitochondrion] + (S)-dihydroorotate [cytoplasm] => ubiquinol-10 [mitochondrion] + orotate [cytoplasm]. Genes: Dhodh
- DIDP nuclear transport (DIDPtn): dIDP [cytoplasm] <=> dIDP [nucleus]
- Transport of Digalactosylceramidesulfate (DIGALSGALSIDEte): Digalactosylceramidesulfate [extracellular region] <=> Digalactosylceramidesulfate [cytoplasm]
- Digalsgalside hs intracellular transport (DIGALSGALSIDEtg): Digalactosylceramidesulfate [Golgi apparatus] <=> Digalactosylceramidesulfate [cytoplasm]
- Deoxyinosine transport via diffusion (DINt): 2'-deoxyinosine [extracellular region] <=> 2'-deoxyinosine [cytoplasm]
- DITP nuclear transport (DITPtn): dITP [cytoplasm] <=> dITP [nucleus]
- Transport into the mitochondria (carnitine) (DLNLCGCRNt): dihomo-gamma-linolenyl carnitine [cytoplasm] => dihomo-gamma-linolenyl carnitine [mitochondrion]. Genes: Slc25a20
- Fatty acid transport via diffusion (DLNLCGt): (8Z,11Z,14Z)-eicosatrienoate [extracellular region] <=> (8Z,11Z,14Z)-eicosatrienoate [cytoplasm]
- Xenobiotic transport (DMANTIPYRINEte): edaravone [extracellular region] <=> edaravone [cytoplasm]
- Dimethylglycine transport via diffusion (cytosol to mitochondria) (DMGtm): N,N-dimethylglycine [cytoplasm] <=> N,N-dimethylglycine [mitochondrion]
- 2,6 dimethylheptanoyl carnitine transport (DMHPTCRNte): O-2,6-dimethylheptanoyl-(R)-carnitine [extracellular region] <=> O-2,6-dimethylheptanoyl-(R)-carnitine [cytoplasm]
- 2,6 dimethylheptanoyl crn transport (DMHPTCRNt): O-2,6-dimethylheptanoyl-(R)-carnitine [cytoplasm] <=> O-2,6-dimethylheptanoyl-(R)-carnitine [mitochondrion]
- DNAD transport, nuclear trhough pore (DNADtn): deamido-NAD(+) [cytoplasm] <=> deamido-NAD(+) [nucleus]
- DADP transport via dCDP antiport (DNDPt10m/DNDPt29m): dCDP [cytoplasm] + dADP [mitochondrion] <=> dCDP [mitochondrion] + dADP [cytoplasm]. Genes: Slc25a19
- DADP transport via dGDP antiport (DNDPt11m/DNDPt35m): dGDP [cytoplasm] + dADP [mitochondrion] <=> dGDP [mitochondrion] + dADP [cytoplasm]. Genes: Slc25a19
- DADP transport via ADP antiport (DNDPt12m): ADP [mitochondrion] + dADP [cytoplasm] => ADP [cytoplasm] + dADP [mitochondrion]. Genes: Slc25a19
- DADP transport via ATP antiport (DNDPt13m): ATP [mitochondrion] + dADP [cytoplasm] => ATP [cytoplasm] + dADP [mitochondrion]. Genes: Slc25a19
- DUDP transport via dTDP antiport (DNDPt14m/DNDPt22m): dTDP [cytoplasm] + dUDP [mitochondrion] <=> dTDP [mitochondrion] + dUDP [cytoplasm]. Genes: Slc25a19
- DUDP transport via dGDP antiport (DNDPt15m/DNDPt33m): dGDP [cytoplasm] + dUDP [mitochondrion] <=> dGDP [mitochondrion] + dUDP [cytoplasm]. Genes: Slc25a19
- DUDP transport via dADP antiport (DNDPt16m/DNDPt8m): dUDP [cytoplasm] + dADP [mitochondrion] <=> dUDP [mitochondrion] + dADP [cytoplasm]. Genes: Slc25a19
- DUDP transport via dCDP antiport (DNDPt17m/DNDPt26m): dCDP [cytoplasm] + dUDP [mitochondrion] <=> dCDP [mitochondrion] + dUDP [cytoplasm]. Genes: Slc25a19
- DUDP transport via ADP antiport (DNDPt18m): ADP [mitochondrion] + dUDP [cytoplasm] => ADP [cytoplasm] + dUDP [mitochondrion]. Genes: Slc25a19
- DUDP transport via ATP antiport (DNDPt19m): ATP [mitochondrion] + dUDP [cytoplasm] => ATP [cytoplasm] + dUDP [mitochondrion]. Genes: Slc25a19
- DATP transport via ADP antiport (DNDPt1m): ADP [mitochondrion] + dATP [cytoplasm] => ADP [cytoplasm] + dATP [mitochondrion]. Genes: Slc25a19
- DTDP transport via ATP antiport (DNDPt20m): ATP [mitochondrion] + dTDP [cytoplasm] => ATP [cytoplasm] + dTDP [mitochondrion]. Genes: Slc25a19
- DTDP transport via ADP antiport (DNDPt21m): ADP [mitochondrion] + dTDP [cytoplasm] => ADP [cytoplasm] + dTDP [mitochondrion]. Genes: Slc25a19
- DTDP transport via dGTP antiport (DNDPt23m/DNDPt34m): dTDP [cytoplasm] + dGDP [mitochondrion] <=> dTDP [mitochondrion] + dGDP [cytoplasm]. Genes: Slc25a19
- DTDP transport via dADP antiport (DNDPt24m/DNDPt9m): dTDP [cytoplasm] + dADP [mitochondrion] <=> dTDP [mitochondrion] + dADP [cytoplasm]. Genes: Slc25a19
- DTDP transport via dCDP antiport (DNDPt25m/DNDPt27m): dTDP [cytoplasm] + dCDP [mitochondrion] <=> dTDP [mitochondrion] + dCDP [cytoplasm]. Genes: Slc25a19
- DCDP transport via dGDP antiport (DNDPt28m/DNDPt36m): dCDP [cytoplasm] + dGDP [mitochondrion] <=> dCDP [mitochondrion] + dGDP [cytoplasm]. Genes: Slc25a19
- DATP transport via ATP antiport (DNDPt2m): ATP [mitochondrion] + dATP [cytoplasm] => ATP [cytoplasm] + dATP [mitochondrion]. Genes: Slc25a19
- DCDP transport via ADP antiport (DNDPt30m): ADP [mitochondrion] + dCDP [cytoplasm] => ADP [cytoplasm] + dCDP [mitochondrion]. Genes: Slc25a19
- DCDP transport via ATP antiport (DNDPt31m): ATP [mitochondrion] + dCDP [cytoplasm] => ATP [cytoplasm] + dCDP [mitochondrion]. Genes: Slc25a19
- DGDP transport via ATP antiport (DNDPt32m): ATP [mitochondrion] + dGDP [cytoplasm] => ATP [cytoplasm] + dGDP [mitochondrion]. Genes: Slc25a19
- DUTP transport via dTDP antiport (DNDPt37m): dTDP [mitochondrion] + dUTP [cytoplasm] => dTDP [cytoplasm] + dUTP [mitochondrion]. Genes: Slc25a19
- DUTP transport via dUDP antiport (DNDPt38m): dUTP [cytoplasm] + dUDP [mitochondrion] => dUTP [mitochondrion] + dUDP [cytoplasm]. Genes: Slc25a19
- DUTP transport via dGDP antiport (DNDPt39m): dGDP [mitochondrion] + dUTP [cytoplasm] => dGDP [cytoplasm] + dUTP [mitochondrion]. Genes: Slc25a19
- DATP transport via dCDP antiport (DNDPt3m): dATP [cytoplasm] + dCDP [mitochondrion] => dATP [mitochondrion] + dCDP [cytoplasm]. Genes: Slc25a19
- DUTP transport via dADP antiport (DNDPt40m): dUTP [cytoplasm] + dADP [mitochondrion] => dUTP [mitochondrion] + dADP [cytoplasm]. Genes: Slc25a19
- DUTP transport via dCDP antiport (DNDPt41m): dCDP [mitochondrion] + dUTP [cytoplasm] => dCDP [cytoplasm] + dUTP [mitochondrion]. Genes: Slc25a19
- DUTP transport via ADP antiport (DNDPt42m): ADP [mitochondrion] + dUTP [cytoplasm] => ADP [cytoplasm] + dUTP [mitochondrion]. Genes: Slc25a19
- DUTP transport via ATP antiport (DNDPt43m): ATP [mitochondrion] + dUTP [cytoplasm] => ATP [cytoplasm] + dUTP [mitochondrion]. Genes: Slc25a19
- DTTP transport via ATP antiport (DNDPt44m): ATP [mitochondrion] + dTTP [cytoplasm] => ATP [cytoplasm] + dTTP [mitochondrion]. Genes: Slc25a19
- DTTP transport via ADP antiport (DNDPt45m): ADP [mitochondrion] + dTTP [cytoplasm] => ADP [cytoplasm] + dTTP [mitochondrion]. Genes: Slc25a19
- DTTP transport via dUDP antiport (DNDPt46m): dTTP [cytoplasm] + dUDP [mitochondrion] => dTTP [mitochondrion] + dUDP [cytoplasm]. Genes: Slc25a19
- Deoxynucleotide carrier (dttp), mitochondrial (DNDPt47m): dTDP [mitochondrion] + dTTP [cytoplasm] => dTDP [cytoplasm] + dTTP [mitochondrion]. Genes: Slc25a19
- DTTP transport via dGDP antiport (DNDPt48m): dTTP [cytoplasm] + dGDP [mitochondrion] => dTTP [mitochondrion] + dGDP [cytoplasm]. Genes: Slc25a19
- DTTP transport via dADP antiport (DNDPt49m): dTTP [cytoplasm] + dADP [mitochondrion] => dTTP [mitochondrion] + dADP [cytoplasm]. Genes: Slc25a19
- DATP transport via dUDP antiport (DNDPt4m): dATP [cytoplasm] + dUDP [mitochondrion] => dATP [mitochondrion] + dUDP [cytoplasm]. Genes: Slc25a19
- DTTP transport via dCDP antiport (DNDPt50m): dTTP [cytoplasm] + dCDP [mitochondrion] => dTTP [mitochondrion] + dCDP [cytoplasm]. Genes: Slc25a19
- DCTP transport via dUDP antiport (DNDPt52m): dCTP [cytoplasm] + dUDP [mitochondrion] => dCTP [mitochondrion] + dUDP [cytoplasm]. Genes: Slc25a19
- DCTP transport via dGDP antiport (DNDPt53m): dCTP [cytoplasm] + dGDP [mitochondrion] => dCTP [mitochondrion] + dGDP [cytoplasm]. Genes: Slc25a19
- DCTP transport via dADP antiport (DNDPt54m): dCTP [cytoplasm] + dADP [mitochondrion] => dCTP [mitochondrion] + dADP [cytoplasm]. Genes: Slc25a19
- DCTP transport via ADP antiport (DNDPt55m): ADP [mitochondrion] + dCTP [cytoplasm] => ADP [cytoplasm] + dCTP [mitochondrion]. Genes: Slc25a19
- DCTP transport via ATP antiport (DNDPt56m): ATP [mitochondrion] + dCTP [cytoplasm] => ATP [cytoplasm] + dCTP [mitochondrion]. Genes: Slc25a19
- DGTP transport via ATP antiport (DNDPt57m): ATP [mitochondrion] + dGTP [cytoplasm] => ATP [cytoplasm] + dGTP [mitochondrion]. Genes: Slc25a19
- DGTP transport via ADP antiport (DNDPt58m): ADP [mitochondrion] + dGTP [cytoplasm] => ADP [cytoplasm] + dGTP [mitochondrion]. Genes: Slc25a19
- DGTP transport via dADP antiport (DNDPt59m): dGTP [cytoplasm] + dADP [mitochondrion] => dGTP [mitochondrion] + dADP [cytoplasm]. Genes: Slc25a19
- DATP transport via dTDP antiport (DNDPt5m): dTDP [mitochondrion] + dATP [cytoplasm] => dTDP [cytoplasm] + dATP [mitochondrion]. Genes: Slc25a19
- DGTP transport via dUDP antiport (DNDPt60m): dGTP [cytoplasm] + dUDP [mitochondrion] => dGTP [mitochondrion] + dUDP [cytoplasm]. Genes: Slc25a19
- DGTP transport via dTDP antiport (DNDPt61m): dTDP [mitochondrion] + dGTP [cytoplasm] => dTDP [cytoplasm] + dGTP [mitochondrion]. Genes: Slc25a19
- DGTP transport via dCDP antiport (DNDPt63m): dGTP [cytoplasm] + dCDP [mitochondrion] => dGTP [mitochondrion] + dCDP [cytoplasm]. Genes: Slc25a19
- DATP transport via dGDP antiport (DNDPt6m): dATP [cytoplasm] + dGDP [mitochondrion] => dATP [mitochondrion] + dGDP [cytoplasm]. Genes: Slc25a19
- Dopamine 3-0-sulfate transport (diffusion) (DOPASFt): dopamine 3-O-sulfate [cytoplasm] => dopamine 3-O-sulfate [extracellular region]
- Dopamine secretion via secretory vesicle (ATP driven) (DOPAVESSEC): 2 ATP [cytoplasm] + 3 dopamine [cytoplasm] + 2 H2O [cytoplasm] => 2 ADP [cytoplasm] + 2 H(+) [cytoplasm] + 3 dopamine [extracellular region] + 2 phosphate [cytoplasm]. Genes: Slc18a1 or Slc18a2
- DOPAt4 LPAREN 2 RPAREN r (DOPAt4_2_r): dopamine [extracellular region] + 2 Na(+) [extracellular region] <=> dopamine [cytoplasm] + 2 Na(+) [cytoplasm]. Genes: Slc6a2 or Slc6a3
- Dopamine uniport (DOPAtu): dopamine [extracellular region] <=> dopamine [cytoplasm]. Genes: Slc22a2 or Slc22a3
- Dephospho-CoA transport from lysosome via diffusion (DPCOAtl): 3'-dephospho-CoA [lysosome] <=> 3'-dephospho-CoA [cytoplasm]
- DTDP nuclear transport (DTDPtn): dTDP [cytoplasm] <=> dTDP [nucleus]
- DTTP diffusion in nucleus (DTTPtn): dTTP [cytoplasm] <=> dTTP [nucleus]
- DUDP nuclear transport (DUDPtn): dUDP [cytoplasm] <=> dUDP [nucleus]
- DUMP nuclear transport (DUMPtn): dUMP [cytoplasm] <=> dUMP [nucleus]
- Deoxyuridine transport via diffusion (DURIt): 2'-deoxyuridine [extracellular region] <=> 2'-deoxyuridine [cytoplasm]
- Deoxyuridine transport in nucleus (DURItn): 2'-deoxyuridine [cytoplasm] <=> 2'-deoxyuridine [nucleus]
- Xenobiotic transport (EAFLATOXINte): aflatoxin B1 exo-8,9-epoxide [extracellular region] <=> aflatoxin B1 exo-8,9-epoxide [cytoplasm]
- Xenobiotic transport (EBASTINEOHte): Hydroxyebastine [extracellular region] <=> Hydroxyebastine [cytoplasm]
- Xenobiotic transport (EBASTINEOHtr): Hydroxyebastine [endoplasmic reticulum] <=> Hydroxyebastine [cytoplasm]
- Xenobiotic transport (EBASTINEte): Ebastine [extracellular region] <=> Ebastine [cytoplasm]
- Xenobiotic transport (EBASTINEtr): Ebastine [endoplasmic reticulum] <=> Ebastine [cytoplasm]
- Transport into the mitochondria (carnitine) (EICOSTETCRNt): Eicosatetranoyl carnitine [cytoplasm] => Eicosatetranoyl carnitine [mitochondrion]. Genes: Slc25a20
- Fatty acid transport via diffusion (EICOSTETt): all-cis-8,11,14,17-icosatetraenoic acid [extracellular region] <=> all-cis-8,11,14,17-icosatetraenoic acid [cytoplasm]
- Transport into the mitochondria (carnitine) (ELAIDCRNt): (9E)-octadec-9-enoylcarnitine [cytoplasm] => (9E)-octadec-9-enoylcarnitine [mitochondrion]. Genes: Slc25a20
- 17-beta-D-glucuronide transport (ATP-dependent) (ESTRADIOLGLCt2): 17beta-estradiol 3-O-(beta-D-glucuronate) [cytoplasm] + ATP [cytoplasm] + H2O [cytoplasm] => ADP [cytoplasm] + 17beta-estradiol 3-O-(beta-D-glucuronate) [extracellular region] + H(+) [cytoplasm] + phosphate [cytoplasm]. Genes: Abcc4
- Glucuronidated compound transport (ESTRADIOLGLCtr): 17beta-estradiol 3-O-(beta-D-glucuronate) [endoplasmic reticulum] <=> 17beta-estradiol 3-O-(beta-D-glucuronate) [cytoplasm]
- Transport of Estradiol (ESTRADIOLt): 17beta-estradiol [extracellular region] <=> 17beta-estradiol [cytoplasm]
- Estradiol intracellular transport (ESTRADIOLtr): 17beta-estradiol [endoplasmic reticulum] <=> 17beta-estradiol [cytoplasm]
- Glucuronidated compound transport (ESTRIOLGLCte): 16alpha,17beta-estriol 16-O-(beta-D-glucuronate) [cytoplasm] + ATP [cytoplasm] + H2O [cytoplasm] => 16alpha,17beta-estriol 16-O-(beta-D-glucuronate) [extracellular region] + ADP [cytoplasm] + H(+) [cytoplasm] + phosphate [cytoplasm]. Genes: Abcc1
- Glucuronidated compound transport (ESTRIOLGLCtr): 16alpha,17beta-estriol 16-O-(beta-D-glucuronate) [endoplasmic reticulum] <=> 16alpha,17beta-estriol 16-O-(beta-D-glucuronate) [cytoplasm]
- Estriol intracellular transport (ESTRIOLtr): 16alpha,17beta-estriol [endoplasmic reticulum] <=> 16alpha,17beta-estriol [cytoplasm]
- ABC transporter (ESTRONEGLCt): estrone 3-O-(beta-D-glucuronate) [cytoplasm] + ATP [cytoplasm] + H2O [cytoplasm] => estrone 3-O-(beta-D-glucuronate) [extracellular region] + ADP [cytoplasm] + H(+) [cytoplasm] + phosphate [cytoplasm]. Genes: Abcc3
- Glucuronidated compound transport (ESTRONEGLCtr): estrone 3-O-(beta-D-glucuronate) [endoplasmic reticulum] <=> estrone 3-O-(beta-D-glucuronate) [cytoplasm]
- Estrone-3-sulfate transport via sodium cotransport (ESTRONESt2): 2 Na(+) [extracellular region] + estrone 3-sulfate [extracellular region] => 2 Na(+) [cytoplasm] + estrone 3-sulfate [cytoplasm]. Genes: Slc10a1
- Estrone intracellular transport (ESTRONEtr): estrone [endoplasmic reticulum] <=> estrone [cytoplasm]
- Ethanol reversible transport (ETOHt): ethanol [extracellular region] <=> ethanol [cytoplasm]
- Ethanol transport via diffusion, glyoxysome (ETOHtx): ethanol [peroxisome] <=> ethanol [cytoplasm]
- Hydrogen peroxide transport via diffusion (H2O2t): H2O2 [extracellular region] <=> H2O2 [cytoplasm]
- Hydrogen peroxide transport via diffusion, glyoxysome (H2O2tp): H2O2 [peroxisome] <=> H2O2 [cytoplasm]
- Hydrogen peroxide lysosomal transport via diffusion (H2O2tly): H2O2 [lysosome] <=> H2O2 [cytoplasm]
- Hydrogen peroxide transport via diffusion, mitochondria (H2O2tm): H2O2 [cytoplasm] <=> H2O2 [mitochondrion]
- Hydrogen peroxide nuclear transport (H2O2tn): H2O2 [cytoplasm] <=> H2O2 [nucleus]
- H2O transport via diffusion (H2Ot): H2O [extracellular region] <=> H2O [cytoplasm]. Genes: Slc5a1
- H2O endoplasmic reticulum transport (H2Oter): H2O [endoplasmic reticulum] <=> H2O [cytoplasm]
- H2O transport peroxisomal (H2Otp): H2O [peroxisome] <=> H2O [cytoplasm]
- H2O transport, Golgi apparatus (H2Otg): H2O [Golgi apparatus] <=> H2O [cytoplasm]
- H2O transport, lysosomal (H2Otly): H2O [lysosome] <=> H2O [cytoplasm]
- H2O transport mitochondrial (H2Otm): H2O [cytoplasm] <=> H2O [mitochondrion]. Genes: Aqp8
- H2O transport nuclear (H2Otn): H2O [cytoplasm] <=> H2O [nucleus]
- F1alpha transport (from golgi to lysosome) (F1Atg): F1alpha [Golgi apparatus] <=> F1alpha [lysosome]
- (TTDCAtr_copy1/TTDCAtr_copy2): tetradecanoate [extracellular region] <=> tetradecanoate [cytoplasm]
- Hexadecanoate n C160 transport in via uniport (HDCAt): hexadecanoate [extracellular region] <=> hexadecanoate [cytoplasm]
- Palmitate ER export (HDCAter): hexadecanoate [endoplasmic reticulum] => hexadecanoate [cytoplasm]
- Hexadecenoate n C161 transport in via uniport (HDCEAt): (9Z)-hexadecenoate [extracellular region] <=> (9Z)-hexadecenoate [cytoplasm]
- Octadecanoate n C180 transport in via uniport (OCDCAt): octadecanoate [extracellular region] <=> octadecanoate [cytoplasm]
- Fatty acid transport via diffusion (HEXCt): hexacosanoate [extracellular region] <=> hexacosanoate [cytoplasm]
- Octanoate transport via diffusion (OCTAt): octanoate [extracellular region] <=> octanoate [cytoplasm]
- Formaldehyde transport via diffusion (lysosomall) (FALDtly): formaldehyde [lysosome] <=> formaldehyde [cytoplasm]
- Formaldehyde transport via diffusion (mitochondrial) (FALDtm): formaldehyde [cytoplasm] <=> formaldehyde [mitochondrion]
- Fatty acid electroneutral transport (FATP1t): hexadecanoate [extracellular region] + Na(+) [extracellular region] <=> hexadecanoate [cytoplasm] + Na(+) [cytoplasm]. Genes: Slc27a3 or Slc27a4 or Slc27a1
- Fatty acid electroneutral transport (FATP2t): (9Z)-octadecenoate [extracellular region] + Na(+) [extracellular region] <=> (9Z)-octadecenoate [cytoplasm] + Na(+) [cytoplasm]. Genes: Slc27a1
- Fatty acid electroneutral transport (FATP3t): octadecanoate [extracellular region] + Na(+) [extracellular region] <=> octadecanoate [cytoplasm] + Na(+) [cytoplasm]. Genes: Slc27a1
- Fatty acid electroneutral transport (FATP4t): Na(+) [extracellular region] + eicosanoate [extracellular region] <=> Na(+) [cytoplasm] + eicosanoate [cytoplasm]. Genes: Slc27a5
- Fatty acid electroneutral transport (FATP5t): (5Z,8Z,11Z,14Z)-eicosatetraenoate [extracellular region] + Na(+) [extracellular region] <=> (5Z,8Z,11Z,14Z)-eicosatetraenoate [cytoplasm] + Na(+) [cytoplasm]. Genes: Slc27a5
- Fatty acid electroneutral transport (FATP6t): (7Z,10Z,13Z,16Z)-docosatetraenoate [extracellular region] + Na(+) [extracellular region] <=> (7Z,10Z,13Z,16Z)-docosatetraenoate [cytoplasm] + Na(+) [cytoplasm]. Genes: Slc27a2 or Slc27a5
- Fatty acid electroneutral transport (FATP7t): Na(+) [extracellular region] + (4Z,7Z,10Z,13Z,16Z,19Z)-docosahexaenoate [extracellular region] <=> Na(+) [cytoplasm] + (4Z,7Z,10Z,13Z,16Z,19Z)-docosahexaenoate [cytoplasm]. Genes: Slc27a2 or Slc27a5
- Fatty acid electroneutral transport (FATP8t): Na(+) [extracellular region] + tetracosanoate [extracellular region] <=> Na(+) [cytoplasm] + tetracosanoate [cytoplasm]. Genes: Slc27a2 or Slc27a5
- Fatty acid electroneutral transport (FATP9t): (15Z)-tetracosenoate [extracellular region] + Na(+) [extracellular region] <=> (15Z)-tetracosenoate [cytoplasm] + Na(+) [cytoplasm]. Genes: Slc27a2 or Slc27a5
- Iron (II) transport (FE2tm): H(+) (translocated) [cytoplasm] + Fe(2+) [cytoplasm] => H(+) (translocated) [mitochondrion] + Fe(2+) [mitochondrion]
- Iron II transport (FE2t): Fe(2+) [extracellular region] => Fe(2+) [cytoplasm]
- Formyl coa transport (FORMCOAtx): formyl-CoA [peroxisome] <=> formyl-CoA [cytoplasm]
- FOR transporter, endoplasmic reticulum (FORtr): formate [endoplasmic reticulum] <=> formate [cytoplasm]
- Formate mitochondrial transport (FORtm): formate [cytoplasm] <=> formate [mitochondrion]
- Formate transport, nuclear (FORtrn): formate [cytoplasm] <=> formate [nucleus]
- D-fructose transport via sodium cotransport (FRUt4): beta-D-fructose [extracellular region] + Na(+) [extracellular region] <=> beta-D-fructose [cytoplasm] + Na(+) [cytoplasm]. Genes: Slc5a9
- Blood group intracellular transport (FUC13GALACGLCGAL14ACGLCGALGLUSIDEte): III3Fuc-nLc6Cer [extracellular region] <=> III3Fuc-nLc6Cer [cytoplasm]
- Blood group intracellular transport (FUC13GALACGLCGAL14ACGLCGALGLUSIDEtg): III3Fuc-nLc6Cer [Golgi apparatus] <=> III3Fuc-nLc6Cer [cytoplasm]
- Blood group intracellular transport (FUC14GALACGLCGALGLUSIDEte): Lea glycolipid [extracellular region] <=> Lea glycolipid [cytoplasm]
- Blood group intracellular transport (FUC14GALACGLCGALGLUSIDEtg): Lea glycolipid [Golgi apparatus] <=> Lea glycolipid [cytoplasm]
- Blood group intracellular transport (FUCACGALFUCGALACGLCGALGLUSIDEte): (Gal)2 (GalNAc)1 (Glc)1 (GlcNAc)1 (LFuc)2 (Cer)1 [extracellular region] <=> (Gal)2 (GalNAc)1 (Glc)1 (GlcNAc)1 (LFuc)2 (Cer)1 [cytoplasm]
- Blood group intracellular transport (FUCACGALFUCGALACGLCGALGLUSIDEtg): (Gal)2 (GalNAc)1 (Glc)1 (GlcNAc)1 (LFuc)2 (Cer)1 [Golgi apparatus] <=> (Gal)2 (GalNAc)1 (Glc)1 (GlcNAc)1 (LFuc)2 (Cer)1 [cytoplasm]
- Blood group intracellular transport (FUCACNGAL14ACGLCGALGLUSIDEte): IV3-a-NeuAc,III3-a-Fuc-nLc4Cer [extracellular region] <=> IV3-a-NeuAc,III3-a-Fuc-nLc4Cer [cytoplasm]
- Blood group intracellular transport (FUCACNGAL14ACGLCGALGLUSIDEtg): IV3-a-NeuAc,III3-a-Fuc-nLc4Cer [Golgi apparatus] <=> IV3-a-NeuAc,III3-a-Fuc-nLc4Cer [cytoplasm]
- Blood group intracellular transport (FUCACNGALACGLCGALGLUSIDEte): IV3-a-Neu5Ac,III4-a-Fuc-Lc4Cer [extracellular region] <=> IV3-a-Neu5Ac,III4-a-Fuc-Lc4Cer [cytoplasm]
- Blood group intracellular transport (FUCACNGALACGLCGALGLUSIDEtg): IV3-a-Neu5Ac,III4-a-Fuc-Lc4Cer [Golgi apparatus] <=> IV3-a-Neu5Ac,III4-a-Fuc-Lc4Cer [cytoplasm]
- Blood group intracellular transport (FUCFUC12GAL14ACGLCGALGLUSIDEte): Ley glycolipid [extracellular region] <=> Ley glycolipid [cytoplasm]
- Blood group intracellular transport (FUCFUC12GAL14ACGLCGALGLUSIDEtg): Ley glycolipid [Golgi apparatus] <=> Ley glycolipid [cytoplasm]
- Blood group intracellular transport (FUCFUC132GALACGLCGAL14ACGLCGALGLUSIDEte): V3Fuc,III3Fuc-nLc6Cer [extracellular region] <=> V3Fuc,III3Fuc-nLc6Cer [cytoplasm]
- Blood group intracellular transport (FUCFUC132GALACGLCGAL14ACGLCGALGLUSIDEtg): V3Fuc,III3Fuc-nLc6Cer [Golgi apparatus] <=> V3Fuc,III3Fuc-nLc6Cer [cytoplasm]
- Blood group intracellular transport (FUCFUCFUCGALACGLC13GALACGLCGAL14ACGLCGALGLUSIDEte): (Gal)4 (Glc)1 (GlcNAc)3 (LFuc)3 (Cer)1 [extracellular region] <=> (Gal)4 (Glc)1 (GlcNAc)3 (LFuc)3 (Cer)1 [cytoplasm]
- Blood group intracellular transport (FUCFUCFUCGALACGLC13GALACGLCGAL14ACGLCGALGLUSIDEtg): (Gal)4 (Glc)1 (GlcNAc)3 (LFuc)3 (Cer)1 [Golgi apparatus] <=> (Gal)4 (Glc)1 (GlcNAc)3 (LFuc)3 (Cer)1 [cytoplasm]
- Blood group intracellular transport (FUCFUCFUCGALACGLCGAL14ACGLCGALGLUSIDEte): (Gal)3 (Glc)1 (GlcNAc)2 (LFuc)3 (Cer)1 [extracellular region] <=> (Gal)3 (Glc)1 (GlcNAc)2 (LFuc)3 (Cer)1 [cytoplasm]
- Blood group intracellular transport (FUCFUCFUCGALACGLCGAL14ACGLCGALGLUSIDEtg): (Gal)3 (Glc)1 (GlcNAc)2 (LFuc)3 (Cer)1 [Golgi apparatus] <=> (Gal)3 (Glc)1 (GlcNAc)2 (LFuc)3 (Cer)1 [cytoplasm]
- Blood group intracellular transport (FUCFUCGALACGLCGALGLUSIDEte): a lactoside IV(2),III(4)-a-[Fuc]2-Lc4Cer(d18:1(4E)) [extracellular region] <=> a lactoside IV(2),III(4)-a-[Fuc]2-Lc4Cer(d18:1(4E)) [cytoplasm]
- Blood group intracellular transport (FUCFUCGALACGLCGALGLUSIDEtg): a lactoside IV(2),III(4)-a-[Fuc]2-Lc4Cer(d18:1(4E)) [Golgi apparatus] <=> a lactoside IV(2),III(4)-a-[Fuc]2-Lc4Cer(d18:1(4E)) [cytoplasm]
- Blood group intracellular transport (FUCGAL14ACGLCGALGLUSIDEte): Lacto-N-fucopentaosyl III ceramide [extracellular region] <=> Lacto-N-fucopentaosyl III ceramide [cytoplasm]
- Blood group intracellular transport (FUCGAL14ACGLCGALGLUSIDEtg): Lacto-N-fucopentaosyl III ceramide [Golgi apparatus] <=> Lacto-N-fucopentaosyl III ceramide [cytoplasm]
- Blood group intracellular transport (FUCGALFUCGALACGLCGALGLUSIDEte): (Gal)3 (Glc)1 (GlcNAc)1 (LFuc)2 (Cer)1 [extracellular region] <=> (Gal)3 (Glc)1 (GlcNAc)1 (LFuc)2 (Cer)1 [cytoplasm]
- Blood group intracellular transport (FUCGALFUCGALACGLCGALGLUSIDEtg): (Gal)3 (Glc)1 (GlcNAc)1 (LFuc)2 (Cer)1 [Golgi apparatus] <=> (Gal)3 (Glc)1 (GlcNAc)1 (LFuc)2 (Cer)1 [cytoplasm]
- Transport of Fucosyl Galactosylgloboside (FUCGALGBSIDEte): Fucosyl galactosylgloboside (homo sapiens) [extracellular region] <=> Fucosyl galactosylgloboside (homo sapiens) [cytoplasm]
- Fucgalgbside hs intracellular transport (FUCGALGBSIDEtg): Fucosyl galactosylgloboside (homo sapiens) [Golgi apparatus] <=> Fucosyl galactosylgloboside (homo sapiens) [cytoplasm]
- Fumarate:sulfite antiport, mitochondrial (FUMSO3tm): sulfite [cytoplasm] + fumarate [mitochondrion] <=> sulfite [mitochondrion] + fumarate [cytoplasm]. Genes: Slc25a10
- Fumarate:sulfate antiport, mitochondrial (FUMSO4tm): sulfate [cytoplasm] + fumarate [mitochondrion] <=> sulfate [mitochondrion] + fumarate [cytoplasm]. Genes: Slc25a10
- Fumarate:thiosulfate antiport, mitochondrial (FUMTSULtm): thiosulfate [cytoplasm] + fumarate [mitochondrion] <=> thiosulfate [mitochondrion] + fumarate [cytoplasm]. Genes: Slc25a10
- Fumarate transport, mitochondrial (FUMtm): fumarate [cytoplasm] + phosphate [mitochondrion] <=> fumarate [mitochondrion] + phosphate [cytoplasm]. Genes: Slc25a10
- G1m6masnB1 endoplasmic reticulum to Golgi transport (G1M6MASNB1terg): Glucosyl-(alpha-D-mannosyl)6-beta-D-mannosyl-diacetylchitobiosyl-L-asparagine (protein) [endoplasmic reticulum] => Glucosyl-(alpha-D-mannosyl)6-beta-D-mannosyl-diacetylchitobiosyl-L-asparagine (protein) [Golgi apparatus]
- G1m7masnC endoplasmic reticulum to Golgi transport (G1M7MASNBterg): Glucosyl-(alpha-D-mannosyl)7-beta-D-mannosyl-diacetylchitobiosyl-L-asparagine, isoform B (protein) [endoplasmic reticulum] => Glucosyl-(alpha-D-mannosyl)7-beta-D-mannosyl-diacetylchitobiosyl-L-asparagine, isoform B (protein) [Golgi apparatus]
- G1m7masnC endoplasmic reticulum to Golgi transport (G1M7MASNCterg): Glucosyl-(alpha-D-mannosyl)7-beta-D-mannosyl-diacetylchitobiosyl-L-asparagine, isoform C (protein) [endoplasmic reticulum] => Glucosyl-(alpha-D-mannosyl)7-beta-D-mannosyl-diacetylchitobiosyl-L-asparagine, isoform C (protein) [Golgi apparatus]
- G1m8masn transport from endoplasmic reticulum to Golgi apparatus (G1M8MASNterg): (alpha-D-Glucosyl)-(alpha-D-mannosyl)8-beta-D-mannosyl-diacetylchitobiosyl-L-asparagine (protein) [endoplasmic reticulum] => (alpha-D-Glucosyl)-(alpha-D-mannosyl)8-beta-D-mannosyl-diacetylchitobiosyl-L-asparagine (protein) [Golgi apparatus]
- G2m8masn transport from endoplasmic reticulum to Golgi apparatus (G2M8MASNterg): (alpha-D-Glucosyl)2-(alpha-D-mannosyl)8-beta-D-mannosyl-diacetylchitobiosyl-L-asparagine (protein) [endoplasmic reticulum] => (alpha-D-Glucosyl)2-(alpha-D-mannosyl)8-beta-D-mannosyl-diacetylchitobiosyl-L-asparagine (protein) [Golgi apparatus]
- G3m8masn transport from endoplasmic reticulum to Golgi apparatus (G3M8MASNterg): (alpha-D-Glucosyl)3-(alpha-D-mannosyl)8-beta-D-mannosyl-diacetylchitobiosyl-L-asparagine (protein) [endoplasmic reticulum] => (alpha-D-Glucosyl)3-(alpha-D-mannosyl)8-beta-D-mannosyl-diacetylchitobiosyl-L-asparagine (protein) [Golgi apparatus]
- GABA secretion via secretory vesicle (ATP driven) (GABAVESSEC): ATP [cytoplasm] + 3 4-aminobutanoate [cytoplasm] + H2O [cytoplasm] => ADP [cytoplasm] + 3 4-aminobutanoate [extracellular region] + H(+) [cytoplasm] + phosphate [cytoplasm]. Genes: Slc32a1
- Glucosaminyl-acylphosphatidylinositol ER flippase (GACPAILter): G00145 [cytoplasm] => G00145 [endoplasmic reticulum]
- Transport of Gal-GlcNac-Gal Globoside (GALACGLCGALGBSIDEte): Gal-GlcNAc-Gal globoside (homo sapiens) [extracellular region] <=> Gal-GlcNAc-Gal globoside (homo sapiens) [cytoplasm]
- Galacglcgalgbside hs intracellular transport (GALACGLCGALGBSIDEtg): Gal-GlcNAc-Gal globoside (homo sapiens) [Golgi apparatus] <=> Gal-GlcNAc-Gal globoside (homo sapiens) [cytoplasm]
- Blood group intracellular transport (GALFUC12GAL14ACGLCGALGLUSIDEte): (Gal)3 (Glc)1 (GlcNAc)1 (LFuc)1 (Cer)1 [extracellular region] <=> (Gal)3 (Glc)1 (GlcNAc)1 (LFuc)1 (Cer)1 [cytoplasm]
- Blood group intracellular transport (GALFUC12GAL14ACGLCGALGLUSIDEtg): (Gal)3 (Glc)1 (GlcNAc)1 (LFuc)1 (Cer)1 [Golgi apparatus] <=> (Gal)3 (Glc)1 (GlcNAc)1 (LFuc)1 (Cer)1 [cytoplasm]
- Blood group intracellular transport (GALFUCGALACGLCGAL14ACGLCGALGLUSIDEte): (Gal)4 (Glc)1 (GlcNAc)2 (LFuc)1 (Cer)1 [extracellular region] <=> (Gal)4 (Glc)1 (GlcNAc)2 (LFuc)1 (Cer)1 [cytoplasm]
- Blood group intracellular transport (GALFUCGALACGLCGAL14ACGLCGALGLUSIDEtg): (Gal)4 (Glc)1 (GlcNAc)2 (LFuc)1 (Cer)1 [Golgi apparatus] <=> (Gal)4 (Glc)1 (GlcNAc)2 (LFuc)1 (Cer)1 [cytoplasm]
- Blood group intracellular transport (GALGALFUCFUCGALACGLCGALACGLCGAL14ACGLCGALGLUSIDEte): (Gal)6 (Glc)1 (GlcNAc)3 (LFuc)2 (Cer)1 [extracellular region] <=> (Gal)6 (Glc)1 (GlcNAc)3 (LFuc)2 (Cer)1 [cytoplasm]
- Blood group intracellular transport (GALGALFUCFUCGALACGLCGALACGLCGAL14ACGLCGALGLUSIDEtg): (Gal)6 (Glc)1 (GlcNAc)3 (LFuc)2 (Cer)1 [Golgi apparatus] <=> (Gal)6 (Glc)1 (GlcNAc)3 (LFuc)2 (Cer)1 [cytoplasm]
- Transport of Gal-Gal-Gal-Gal-Gal-Glc-Cer (GALGALGALTHCRMte): Gal-Gal-Gal-Gal-Gal-Glc-Cer (homo sapiens) [extracellular region] <=> Gal-Gal-Gal-Gal-Gal-Glc-Cer (homo sapiens) [cytoplasm]
- Galgalgalthcrm hs intracellular transport (GALGALGALTHCRMtg): Gal-Gal-Gal-Gal-Gal-Glc-Cer (homo sapiens) [Golgi apparatus] <=> Gal-Gal-Gal-Gal-Gal-Glc-Cer (homo sapiens) [cytoplasm]
- Galgluside hs intracellular transport (GALGLUSIDEtg): beta-D-galactosyl-N-(tetracosanoyl)sphingosine [Golgi apparatus] <=> beta-D-galactosyl-N-(tetracosanoyl)sphingosine [cytoplasm]
- Galgluside hs intracellular transport (GALGLUSIDEtl): beta-D-galactosyl-N-(tetracosanoyl)sphingosine [lysosome] <=> beta-D-galactosyl-N-(tetracosanoyl)sphingosine [cytoplasm]

Group: transport reactions (part 6 of 6)
